A KEGG organism pathway
Organism: Amycolatopsis cynarae (Prokaryotes > Bacteria > Actinomycetota > Amycolatopsis)
Derived from the reference map by orthology, which does not show that the pathway is active here.
Only part of this genome's gene assignments is listed here.

Reactions:
- 1,3,4,6-Tetrachloro-1,4-cyclohexadiene => 2,4,5-Trichloro-2,5-cyclohexadiene-1-ol. 1,3,4,6-Tetrachloro-1,4-cyclohexadiene + H2O <=> 2,4,5-Trichloro-2,5-cyclohexadiene-1-ol + Hydrochloric acid (R05369, EC 3.8.1.5). Catalysed by haloalkane dehalogenase: ORV05_01405, ORV05_34310.
- 2,4,5-Trichloro-2,5-cyclohexadiene-1-ol => 2,5-Dichloro-2,5-cyclohexadiene-1,4-diol. 2,4,5-Trichloro-2,5-cyclohexadiene-1-ol + H2O <=> 2,5-Dichloro-2,5-cyclohexadiene-1,4-diol + Hydrochloric acid (R05370, EC 3.8.1.5). Catalysed by haloalkane dehalogenase: ORV05_01405, ORV05_34310.
- 2,5-Dichloro-carboxymethylenebut-2-en-4-olide => 2,5-Dichloro-4-oxohex-2-enedioate. 2,5-Dichloro-carboxymethylenebut-2-en-4-olide + H2O <=> 2,5-Dichloro-4-oxohex-2-enedioate (R06835, EC 3.1.1.45). Catalysed by carboxymethylenebutenolidase: ORV05_02665, ORV05_15920, ORV05_27825.
- cis-2-Chloro-4-carboxymethylenebut-2-en-1,4-olide => 2-Chloromaleylacetate. cis-2-Chloro-4-carboxymethylenebut-2-en-1,4-olide + H2O <=> 2-Chloromaleylacetate (R05511, EC 3.1.1.45). Catalysed by carboxymethylenebutenolidase: ORV05_02665, ORV05_15920, ORV05_27825.
- trans-4-Carboxymethylenebut-2-en-4-olide => 2-Maleylacetate. trans-4-Carboxymethylenebut-2-en-4-olide + H2O <=> 2-Maleylacetate (R06838, EC 3.1.1.45). Catalysed by carboxymethylenebutenolidase: ORV05_02665, ORV05_15920, ORV05_27825.
- cis-4-Carboxymethylenebut-2-en-4-olide => 2-Maleylacetate. cis-4-Carboxymethylenebut-2-en-4-olide + H2O <=> 2-Maleylacetate (R03893, EC 3.1.1.45). Catalysed by carboxymethylenebutenolidase: ORV05_02665, ORV05_15920, ORV05_27825.
- Protoanemonin => cis-Acetylacrylate. Protoanemonin + H2O <=> cis-Acetylacrylate (R05510, EC 3.1.1.45). Catalysed by carboxymethylenebutenolidase: ORV05_02665, ORV05_15920, ORV05_27825.
- beta-1,2,3,4,5,6-Hexachlorocyclohexane => beta-2,3,4,5,6-Pentachlorocyclohexanol. beta-1,2,3,4,5,6-Hexachlorocyclohexane + H2O <=> beta-2,3,4,5,6-Pentachlorocyclohexanol + Hydrochloric acid (R07669, EC 3.8.1.5). Catalysed by haloalkane dehalogenase: ORV05_01405, ORV05_34310.
- beta-2,3,4,5,6-Pentachlorocyclohexanol => beta-2,3,5,6-Tetrachloro-1,4-cyclohexanediol. beta-2,3,4,5,6-Pentachlorocyclohexanol + H2O <=> beta-2,3,5,6-Tetrachloro-1,4-cyclohexanediol + Hydrochloric acid (R07670, EC 3.8.1.5). Catalysed by haloalkane dehalogenase: ORV05_01405, ORV05_34310.
- 2,3,5-Trichlorodienelactone => 2,3,5-Trichloromaleylacetate. 2,3,5-Trichlorodienelactone + H2O <=> 2,3,5-Trichloromaleylacetate (R09136, EC 3.1.1.45). Catalysed by carboxymethylenebutenolidase: ORV05_02665, ORV05_15920, ORV05_27825.

The pathway described above: Chlorocyclohexane and chlorobenzene degradation - Amycolatopsis cynarae
KEGG pathway acyn00361
Class: Metabolism > Xenobiotics biodegradation and metabolism
